Or2a54
Organism: Mus musculus (translated from human by orthology)
Evidence: text mining, prediction, high-throughput screens or automatic expansion of pathway diagrams; not curated as such by hand
Identifier: Q8VFS5

Text-mined or predicted regulation:
Transcription factors without a cited paper, each regulates transcription of Or2a54: Ctcf [PAZAR, DoRothEA confidence D]